Viral life cycle - HIV-1 - Acinetobacter bereziniae
KEGG pathway aber03250
Organism: Acinetobacter bereziniae (Prokaryotes > Bacteria > other Gammaproteobacteria > Acinetobacter)
Derived from the reference map by orthology, which does not show that the pathway is active here.
Class: Genetic Information Processing > Information processing in viruses

Genes:
BSR55_00075: peptidylprolyl isomerase A [K03767; EC 5.2.1.8]
